L-proline biosynthesis in Rugosimonospora africana

Class: Amino-acid biosynthesis. Proteins placed by automatic annotation (unreviewed entries).

Sub-pathway: L-glutamate 5-semialdehyde from L-glutamate
Step 1 of 2: glutamate 5-kinase (EC 2.7.2.11). Genes: proB (Raf01_06900, A0A8J3QMX9)
  L-glutamate + ATP = L-glutamyl 5-phosphate + ADP [RHEA:14877]

Sub-pathway: L-proline from L-glutamate 5-semialdehyde
Step 1 of 1: pyrroline-5-carboxylate reductase (EC 1.5.1.2). Genes: proC (Raf01_68560, A0A8J3VU57)
  L-proline + NAD(+) = (S)-1-pyrroline-5-carboxylate + NADH + 2 H(+) [RHEA:14105]
  L-proline + NADP(+) = (S)-1-pyrroline-5-carboxylate + NADPH + 2 H(+) [RHEA:14109]

Not placed at a step:
Other members. Genes: rocD (Raf01_85290, A0A8J3R2J6)
